A KEGG organism pathway
Organism: Arcanobacterium wilhelmae (Prokaryotes > Bacteria > Actinomycetota > Arcanobacterium)
Genes are placed on KEGG's reference pathway by orthology. The organism may not use every step.

## Interactions and regulation (reference wiring, genes placed by orthology)
* Orthophosphate is linked to the complex of pstB + pstA + P8A24_07645 [pstC] + pstS (relation type not given).
* Teichoic acid is linked to the complex of P8A24_01560 [tagH]/P8A24_04030 [tagH] + P8A24_01565 [tagG]/P8A24_04035 [tagG] (relation type not given).
* Thiamine is linked to the complex of P8A24_05065 [thiQ] + P8A24_05070 [thiP] + P8A24_05075 [thiB] (relation type not given).
* Fe3+ is linked to the complex of P8A24_05815 [afuC] + P8A24_05810 [afuB] + P8A24_05805 [afuA] (relation type not given).
* Maltose/Maltodextrin is linked to ugpC (relation type not given).
* Galactose oligosaccharide/Cyclomaltodextrin/Maltodextrin is linked to the complex of ugpC + P8A24_06840 [ganQ] + P8A24_06845 [ganP] + P8A24_06850 [cycB] (relation type not given).
* L-Lysine is linked to the complex of P8A24_03890 [lysY] + P8A24_03880 [lysX1]/P8A24_03885 [lysX1] (relation type not given).
* Melibiose/Raffinose/Isomaltotriose is linked to ugpC (relation type not given).
* Mannitol/D-Sorbitol is linked to ugpC (relation type not given).
* D-Methionine is linked to the complex of P8A24_07830 [metN] + P8A24_07825 [metI] + P8A24_07820 [metQ] (relation type not given).
* Sucrose/Maltose/alpha,alpha-Trehalose is linked to the complex of ugpC + P8A24_08285 [aglG] + P8A24_08280 [aglF] (relation type not given).
* Glutathione is linked to the complex of P8A24_02005 [gsiA] + P8A24_02000 [gsiD] + P8A24_01995 [gsiC] + P8A24_02010 [gsiB] (relation type not given).
* Cellobiose is linked to ugpC (relation type not given).
* alpha-1,5-L-Arabinobiose/alpha-1,5-L-Arabinotriose/alpha-1,5-L-Arabinotetraose is linked to ugpC (relation type not given).
* Chitobiose is linked to ugpC (relation type not given).
* D-Glucose/D-Mannose is linked to ugpC (relation type not given).
* Adenosine/Inosine/Uridine is linked to the complex of P8A24_02780 [bmpA] + P8A24_02795 [nupC] + P8A24_02785 [nupA] + P8A24_02790 [nupB] (relation type not given).
* Zinc cation is linked to the complex of P8A24_05545 [znuC] + P8A24_05550 [znuB] + P8A24_05540 [znuA] (relation type not given).
* Zinc cation/Manganese/Fe2+ is linked to the complex of P8A24_06115 [troB] + P8A24_06105 [troD] + P8A24_06110 [troC] + P8A24_06120 [troA] (relation type not given).
* AI-2/D-Ribose/D-Xylose is linked to the complex of P8A24_00670 [rbsA] + P8A24_00675 [rbsC] + P8A24_00680 [rbsB] (relation type not given).
* Biotin is linked to P8A24_01180 [bioY] (relation type not given).
* Biotin is linked to P8A24_01180 [bioY] (relation type not given).

## Genes
* P8A24_05805: ABC transporter substrate-binding protein [K02012]
* P8A24_05810: iron ABC transporter permease [K02011]
* P8A24_05815: ABC transporter ATP-binding protein [K02010; EC 7.2.2.7]
* P8A24_05075: thiamine ABC transporter substrate-binding protein [K02064]
* P8A24_05070: iron ABC transporter permease [K02063]
* P8A24_05065: ABC transporter ATP-binding protein [K02062; EC 7.6.2.15]
* ugpC (P8A24_01135): sn-glycerol-3-phosphate ABC transporter ATP-binding protein UgpC [K10112; EC 7.5.2.-]
* P8A24_06850: extracellular solute-binding protein [K15770]
* P8A24_06845: sugar ABC transporter permease [K15771]
* P8A24_06840: ABC transporter permease subunit [K15772]
* P8A24_08280: ABC transporter permease subunit [K10233]
* P8A24_08285: carbohydrate ABC transporter permease [K10234]
* P8A24_02780: BMP family ABC transporter substrate-binding protein [K07335]
* P8A24_02790: ABC transporter permease [K23535]
* P8A24_02795: ABC transporter permease [K23536]
* P8A24_02785: ABC transporter ATP-binding protein [K23537]
* P8A24_00680: ABC transporter substrate-binding protein [K10439]
* P8A24_00675: ABC transporter permease [K10440]
* P8A24_00670: sugar ABC transporter ATP-binding protein [K10441; EC 7.5.2.7]
* pstS (P8A24_07650): phosphate ABC transporter substrate-binding protein PstS [K02040]
* P8A24_07645: ABC transporter permease subunit [K02037]
* pstA (P8A24_07640): phosphate ABC transporter permease PstA [K02038]
* pstB (P8A24_07635): phosphate ABC transporter ATP-binding protein PstB [K02036; EC 7.3.2.1]
* P8A24_03880: transporter substrate-binding domain-containing protein [K17073]
* P8A24_03885: amino acid ABC transporter permease [K17073]
* P8A24_03890: amino acid ABC transporter ATP-binding protein [K17076]
* P8A24_07820: MetQ/NlpA family ABC transporter substrate-binding protein [K02073]
* P8A24_07825: ABC transporter permease [K02072]
* P8A24_07830: methionine ABC transporter ATP-binding protein [K02071]
* P8A24_02010: ABC transporter family substrate-binding protein [K13889]
* P8A24_01995: ABC transporter permease [K13890]
* P8A24_02000: ABC transporter permease [K13891]
* P8A24_02005: ABC transporter ATP-binding protein [K13892]
* P8A24_05540: metal ABC transporter substrate-binding protein [K09815]
* P8A24_05550: metal ABC transporter permease [K09816]
* P8A24_05545: metal ABC transporter ATP-binding protein [K09817; EC 7.2.2.20]
* P8A24_06120: metal ABC transporter substrate-binding protein [K11707]
* P8A24_06110: metal ABC transporter permease [K11708]
* P8A24_06105: metal ABC transporter permease [K11709]
* P8A24_06115: metal ABC transporter ATP-binding protein [K11710; EC 7.2.2.5]
* P8A24_01180: biotin transporter BioY [K03523]
* P8A24_01565: ABC transporter permease [K09692]
* P8A24_04035: ABC transporter permease [K09692]
* P8A24_01560: ABC transporter ATP-binding protein [K09693; EC 7.5.2.4]
* P8A24_04030: ABC transporter ATP-binding protein [K09693; EC 7.5.2.4]
* ftsX (P8A24_02950): permease-like cell division protein FtsX [K09811]
* ftsE (P8A24_02945): cell division ATP-binding protein FtsE [K09812]
* P8A24_05420: ABC transporter ATP-binding protein [K18887]
* P8A24_05425: ABC transporter ATP-binding protein [K18888]
* cydC (P8A24_03630): thiol reductant ABC exporter subunit CydC [K16012]
* cydD (P8A24_03635): thiol reductant ABC exporter subunit CydD [K16013]

The pathway described above: ABC transporters - Arcanobacterium wilhelmae
KEGG pathway awl02010
Class: Environmental Information Processing > Membrane transport

The ATP-binding cassette (ABC) transporters form one of the largest known protein families, and are widespread in bacteria, archaea, and eukaryotes. They couple ATP hydrolysis to active transport of a wide variety of substrates such as ions, sugars, lipids, sterols, peptides, proteins, and drugs. The structure of a prokaryotic ABC transporter usually consists of three components; typically two integral membrane proteins each having six transmembrane segments, two peripheral proteins that bind and hydrolyze ATP, and a periplasmic (or lipoprotein) substrate-binding protein. Many of the genes for the three components form operons as in fact observed in many bacterial and archaeal genomes. On the other hand, in a typical eukaryotic ABC transporter, the membrane spanning protein and the ATP-binding protein are fused, forming a multi-domain protein with the membrane-spanning domain (MSD) and the nucleotide-binding domain (NBD).
